Protein translocation > peroxisome > importomer translocation system > receptor export system > Pex1-Pex6 subcomplex
Hordeum vulgare, MapMan bin assignment (PLAZA 5.0)

Identifier: 23.4.1.5.1
Parent bin: Protein translocation > peroxisome > importomer translocation system > receptor export system
Child terms with annotated genes: Protein translocation > peroxisome > importomer translocation system > receptor export system > Pex1-Pex6 subcomplex > component Pex1 (3); Protein translocation > peroxisome > importomer translocation system > receptor export system > Pex1-Pex6 subcomplex > component Pex6 (2)

Protein translocation > peroxisome > importomer translocation system > receptor export system > Pex1-Pex6 subcomplex > component Pex1 (3):
Horvu_MOREX_5H01G460800 Horvu_MOREX_5H01G460900 Horvu_MOREX_7H01G355100

Protein translocation > peroxisome > importomer translocation system > receptor export system > Pex1-Pex6 subcomplex > component Pex6 (2):
- Horvu_MOREX_2H01G643000
- Horvu_MOREX_5H01G212200
